Organism: Asparagus officinalis
Source: MapMan bin assignment (PLAZA 5.0)

Metal cation transporter (11):
evm.TU.AsparagusV1_01.19.V1.1, evm.TU.AsparagusV1_02.726.V1.1, evm.TU.AsparagusV1_03.1964.V1.1, evm.TU.AsparagusV1_03.2086.V1.1, evm.TU.AsparagusV1_03.583.V1.1, evm.TU.AsparagusV1_03.800.V1.1, evm.TU.AsparagusV1_04.369.V1.1, evm.TU.AsparagusV1_05.1745.V1.1, evm.TU.AsparagusV1_06.605.V1.1, evm.TU.AsparagusV1_08.2516.V1.1, evm.TU.AsparagusV1_Unassigned.208.V1.1

Metal cation transporter (6):
evm.TU.AsparagusV1_01.3597.V1.1, evm.TU.AsparagusV1_03.605.V1.1, evm.TU.AsparagusV1_05.799.V1.1, evm.TU.AsparagusV1_05.800.V1.1, evm.TU.AsparagusV1_06.37.V1.1, evm.TU.AsparagusV1_07.2683.V1.1

MapMan bin: Solute transport > channels > CorA family
Identifier: 24.3.3
Parent bin: Solute transport > channels
Child terms with annotated genes: Solute transport > channels > CorA family > metal cation transporter (MRS/MGT) (11); Solute transport > channels > CorA family > metal cation transporter (CorA) (6)
